Pathway: Fructose and mannose metabolism - Plasmodium adleri
KEGG pathway plag00051
Organism: Plasmodium adleri (Eukaryotes > Protists > Alveolates > Apicomplexans)
The steps and any description are KEGG's general ones. This genome's genes are matched to them by orthology.
Class: Metabolism > Carbohydrate metabolism

GDP-Man biosynthesis, Man => GDP-Man (module M01015, complete in this genome):
1) D-Mannose => D-Mannose 6-phosphate. ATP + D-Mannose <=> ADP + D-Mannose 6-phosphate (R01326, EC 2.7.1.1). Catalysed by hexokinase: PADL01_0622100 (39740855).
2) D-Mannose 6-phosphate <=> D-Mannose 1-phosphate (R01818, EC 5.4.2.8). Catalysed by phosphomannomutase: PADL01_1015800 (39742037).
3) D-Mannose 1-phosphate => GDP-mannose. GTP + D-Mannose 1-phosphate <=> Diphosphate + GDP-mannose (R00885, EC 2.7.7.13). Catalysed by mannose-1-phosphate guanylyltransferase: PADL01_1420600 (39744147).

GDP-L-Fuc biosynthesis, GDP-Man => GDP-L-Fuc (module M01016, complete in this genome):
1) GDP-mannose => GDP-4-dehydro-6-deoxy-D-mannose. GDP-mannose <=> GDP-4-dehydro-6-deoxy-D-mannose + H2O (R00888, EC 4.2.1.47). Catalysed by GDPmannose 4,6-dehydratase: PADL01_0813000 (39741352).
2) GDP-4-dehydro-6-deoxy-D-mannose => GDP-L-fucose. GDP-L-fucose + NADP+ <=> GDP-4-dehydro-6-deoxy-D-mannose + NADPH + H+ (R05692, EC 1.1.1.271). Catalysed by GDP-L-fucose synthase: PADL01_1012400 (39742003).

Further reactions:
D-Fructose => D-Fructose 6-phosphate. ATP + D-Fructose <=> ADP + D-Fructose 6-phosphate (R00760, EC 2.7.1.1). Catalysed by hexokinase: PADL01_0622100.
D-Fructose 6-phosphate => D-Fructose 1,6-bisphosphate. ATP + D-Fructose 6-phosphate <=> ADP + D-Fructose 1,6-bisphosphate (R00756, EC 2.7.1.11). Catalysed by 6-phosphofructokinase: PADL01_0914500 (39741675).
D-Fructose 1,6-bisphosphate <=> D-Glyceraldehyde 3-phosphate. D-Fructose 1,6-bisphosphate <=> Glycerone phosphate + D-Glyceraldehyde 3-phosphate (R01068, EC 4.1.2.13). Catalysed by fructose-bisphosphate aldolase, class I: PADL01_1444800 (39744385).
D-Glyceraldehyde 3-phosphate <=> Glycerone phosphate (R01015, EC 5.3.1.1). Catalysed by triosephosphate isomerase (TIM): PADL01_0317700 (39740035), PADL01_1439900 (39744337).
D-Fructose 1-phosphate <=> Glycerone phosphate + D-Glyceraldehyde (R02568, EC 4.1.2.13). Catalysed by fructose-bisphosphate aldolase, class I: PADL01_1444800.

Modules complete in this genome:
GDP-L-Fuc biosynthesis, GDP-Man => GDP-L-Fuc (M01016)
GDP-Man biosynthesis, Man => GDP-Man (M01015)
